Organism: Castanea mollissima
Source: PlantRegMap (part 1 of 4)

Genes with the motif in their promoter (5168):
g67697, g53046, g44077, g17480, g54688, g35994, maker-scaffold14221-snap-gene-0.8, g69489, maker-scaffold34266-snap-gene-0.4, g38874, g52673, g47517, g77565, maker-scaffold00009-snap-gene-0.38, maker-scaffold11243-augustus-gene-0.4, g29601, g31692, g13206, g37693, g67193, g33971, g35069, g58077, g25749, maker-scaffold16197-augustus-gene-0.4,
g30851, g55686, augustus_masked-scaffold04128-abinit-gene-0.0, g66952, maker-scaffold00394-augustus-gene-0.35, maker-scaffold00123-augustus-gene-1.37, g31506, g33210, g30076, g7180, g17080, g60077, g42139, maker-scaffold01165-augustus-gene-0.31, g76365, g30057, g27618, g72492, g45595, g34616, maker-scaffold01645-augustus-gene-0.32, maker-scaffold04153-snap-gene-0.15, g67828, g9364, g32303,
g26470, augustus_masked-scaffold00431-abinit-gene-0.11, g5657, maker-scaffold11945-snap-gene-0.8, g79499, g38867, maker-scaffold07851-snap-gene-0.9, g76493, g60664, g62558, maker-scaffold00639-augustus-gene-0.43, g65881, g8650, g33976, g11757, g44161, g40496, g26111, g56203, maker-scaffold12923-snap-gene-0.12, g66812, augustus_masked-scaffold11546-abinit-gene-0.2, augustus_masked-scaffold01148-abinit-gene-0.10, g79391, maker-scaffold00965-snap-gene-0.52,
g44207, g62175, g69701, g44615, g62800, maker-scaffold00476-snap-gene-0.43, maker-scaffold18129-snap-gene-0.4, g61714, g45959, g67769, g59511, g68305, maker-scaffold07034-snap-gene-0.25, g34550, g46162, g30056, g77891, g55802, maker-scaffold00523-snap-gene-0.33, g64213, g74429, g14149, maker-scaffold00134-augustus-gene-0.40, g60143, maker-scaffold00802-snap-gene-0.47,
g6305, g32856, g29448, augustus_masked-scaffold08396-abinit-gene-0.1, maker-scaffold06628-augustus-gene-0.15, g67539, g51325, g31189, g38910, g18756, augustus_masked-scaffold03984-abinit-gene-0.8, g21396, g24246, g40108, g79137, g16912, g34226, g63714, g47983, maker-scaffold04093-augustus-gene-0.21, g54697, maker-scaffold00657-augustus-gene-0.31, g66184, g27555, g8429,
augustus_masked-scaffold03558-abinit-gene-0.2, g60417, g48974, g33120, maker-scaffold07790-snap-gene-0.14, maker-scaffold28256-augustus-gene-0.2, g2705, g55717, maker-scaffold03772-snap-gene-0.17, augustus_masked-scaffold14943-abinit-gene-0.0, snap_masked-scaffold26386-abinit-gene-0.4, g60321, g7261, g19197, augustus_masked-scaffold08380-abinit-gene-0.1, augustus_masked-scaffold05222-abinit-gene-0.1, augustus_masked-scaffold00570-abinit-gene-0.7, g45338, g16105, g68759, g31582, g3721, g11470, g6627, maker-scaffold15314-augustus-gene-0.3,
g40855, g3198, g35564, maker-scaffold00950-augustus-gene-0.30, g6539, g13943, g8461, g21317, g51405, maker-scaffold03012-snap-gene-0.26, g65751, g20959, maker-scaffold00507-augustus-gene-0.42, g51800, augustus_masked-scaffold00573-abinit-gene-1.0, g66151, g55561, g71187, augustus_masked-scaffold00467-abinit-gene-0.1, maker-scaffold03900-augustus-gene-0.11, g74997, g33316, g33344, g17308, g19557,
maker-scaffold29043-snap-gene-0.3, g5026, g46645, g73000, maker-scaffold00729-augustus-gene-0.41, g73417, maker-scaffold06064-augustus-gene-0.12, g33159, augustus_masked-scaffold05381-abinit-gene-0.0, augustus_masked-scaffold17663-abinit-gene-0.1, g21562, g10131, g76398, g69918, snap_masked-scaffold14500-abinit-gene-0.6, g32396, maker-scaffold19998-augustus-gene-0.3, g42611, g65804, g75189, g66344, g31988, g60017, g45842, g27506,
g41647, g41709, maker-scaffold00580-augustus-gene-0.30, g14773, g13985, g74204, maker-scaffold30776-augustus-gene-0.2, g73431, g4066, g65382, maker-scaffold02742-augustus-gene-0.19, g56890, g55946, g68291, g47149, maker-scaffold00204-snap-gene-0.35, g43824, maker-scaffold17968-augustus-gene-0.6, augustus_masked-scaffold09596-abinit-gene-0.3, g28209, g5432, snap_masked-scaffold04332-abinit-gene-0.10, g20326, g78533, g51086,
g11944, g12606, g37081, g33826, g12546, maker-scaffold16738-snap-gene-0.4, g31993, g31706, g20005, g62356, g40904, g67476, g18440, g9972, g39032, maker-scaffold06972-augustus-gene-0.4, g31085, augustus_masked-scaffold06730-abinit-gene-0.1, maker-scaffold00116-snap-gene-0.41, g68140, g11655, g59824, g59752, g64347, g54938,
maker-scaffold01303-snap-gene-0.42, g22710, maker-scaffold04448-augustus-gene-0.11, augustus_masked-scaffold00897-abinit-gene-0.2, g35246, augustus_masked-scaffold02199-abinit-gene-0.8, g76069, g18750, g68846, g20568, maker-scaffold00862-augustus-gene-0.43, g46543, maker-scaffold06396-snap-gene-0.13, g50614, g76060, g47992, g14156, g53201, maker-scaffold04177-augustus-gene-0.24, maker-scaffold01455-snap-gene-0.42, g9291, g62296, snap_masked-scaffold13657-abinit-gene-0.5, g7481, g16856,
maker-scaffold00107-augustus-gene-0.53, g39542, g40432, g33805, g45410, g20219, g16877, maker-scaffold00249-augustus-gene-0.27, g39475, g1823, g13269, g59780, g34016, maker-scaffold29422-augustus-gene-0.5, g8112, g46471, g24178, g72277, g68188, g31047, g24066, augustus_masked-scaffold05213-abinit-gene-0.6, maker-scaffold00057-snap-gene-0.53, augustus_masked-scaffold01660-abinit-gene-0.5, g53266,
g26715, g43557, augustus_masked-scaffold11399-abinit-gene-0.2, g1554, g62334, g4484, g69151, maker-scaffold01898-snap-gene-0.34, g36002, g34271, g10336, g68227, g62223, g28861, g21445, g72493, maker-scaffold03404-snap-gene-0.36, g6782, g14981, g60486, augustus_masked-scaffold09978-abinit-gene-0.2, g35714, maker-scaffold04758-snap-gene-0.15, g75798, g26291,
g9678, g67958, g21028, g54820, g46950, augustus_masked-scaffold07992-abinit-gene-0.7, g61020, g55938, g72589, g3928, g58512, g67710, maker-scaffold09312-augustus-gene-0.11, g22967, maker-scaffold02148-augustus-gene-0.31, g28913, g59224, g24765, g52431, augustus_masked-scaffold00712-abinit-gene-0.0, maker-scaffold01552-snap-gene-0.34, g51562, g61847, g13633, snap_masked-scaffold38868-abinit-gene-0.2,
g47210, g62147, g21217, g18557, g23291, g29449, g27195, g18308, g46314, g70502, augustus_masked-scaffold00214-abinit-gene-1.1, g8346, g66059, g31996, g22512, g73672, maker-scaffold01449-augustus-gene-0.24, g78039, g46689, g1606, g65693, g25837, g52940, maker-scaffold03809-augustus-gene-0.15, g40881,
g59027, g67106, g43789, augustus_masked-scaffold05852-abinit-gene-0.0, maker-scaffold02939-augustus-gene-0.16, g55468, g22644, g50990, g10643, g40156, g12534, g17093, maker-scaffold15915-snap-gene-0.4, g62955, g20618, g77311, g10127, g34389, g21692, g6309, snap_masked-scaffold03841-abinit-gene-0.8, g50827, g67098, maker-scaffold01211-snap-gene-0.38, maker-scaffold00463-augustus-gene-0.26,
g60130, g65989, g16514, g16848, g21261, g27607, g17089, maker-scaffold02119-snap-gene-0.38, maker-scaffold06629-snap-gene-0.9, g35622, g22396, g73901, g61336, g55285, g9365, g3597, g59343, g61646, g34473, g6922, maker-scaffold04885-augustus-gene-0.16, g23206, maker-scaffold06017-snap-gene-0.19, g33965, maker-scaffold04710-snap-gene-0.17,
g8795, maker-scaffold00630-snap-gene-0.29, g16886, g69548, g69281, g40036, maker-scaffold06900-augustus-gene-0.12, g73160, g28199, g24714, g39995, g67624, g9887, maker-scaffold04448-snap-gene-0.14, snap_masked-scaffold12253-abinit-gene-0.4, g24436, g18467, g60202, g41924, g6968, g22940, snap_masked-scaffold00014-abinit-gene-2.17, g43501, g70899, g49049,
g44470, g25990, g70181, snap_masked-scaffold02129-abinit-gene-0.17, g56196, g22182, maker-scaffold02125-snap-gene-0.29, maker-scaffold10626-augustus-gene-0.2, g11449, maker-scaffold00458-snap-gene-0.44, augustus_masked-scaffold04397-abinit-gene-0.5, g43877, maker-scaffold18054-snap-gene-0.3, g3170, g58631, g68350, maker-scaffold06749-snap-gene-0.19, g51993, g53059, maker-scaffold16187-augustus-gene-0.2, g25546, g65477, augustus_masked-scaffold01229-abinit-gene-0.4, augustus_masked-scaffold07988-abinit-gene-0.1, g5467,
g55771, maker-scaffold00566-snap-gene-0.51, g19637, g44398, g13449, g3492, g4473, g52666, g46299, maker-scaffold15373-snap-gene-0.5, g37633, g36172, g4583, maker-scaffold16983-augustus-gene-0.9, g79742, g59156, g39870, g38788, g27344, g72173, g2268, g18176, augustus_masked-scaffold07545-abinit-gene-0.0, maker-scaffold04694-snap-gene-0.21, g62541,
g15769, maker-scaffold01524-augustus-gene-0.26, g45057, g3940, g62405, g32697, g13313, g28811, g22269, g1953, g26020, g77555, g47612, g72269, maker-scaffold04889-augustus-gene-0.25, g69153, g48683, maker-scaffold13421-snap-gene-0.5, g60531, g1819, g22517, g56464, g13211, g6748, g62407,
g52987, g19545, g38175, g20634, g23497, g23388, maker-scaffold00915-augustus-gene-0.27, maker-scaffold00263-augustus-gene-0.31, g5950, g72129, maker-scaffold12885-augustus-gene-0.7, g38504, g1618, g41767, g11999, g27208, g10435, g67223, g26115, g29990, g58334, g66840, maker-scaffold07860-augustus-gene-0.8, g54367, g72246,
maker-scaffold02638-snap-gene-0.38, g12944, maker-scaffold07513-augustus-gene-0.10, augustus_masked-scaffold01953-abinit-gene-0.8, g2967, g17074, g28658, augustus_masked-scaffold12514-abinit-gene-0.1, g28046, g17310, g29510, augustus_masked-scaffold05853-abinit-gene-0.1, maker-scaffold01931-augustus-gene-0.28, g67653, maker-scaffold05420-snap-gene-0.12, g57598, g33146, g57718, g42433, g36335, g63768, maker-scaffold03907-augustus-gene-0.21, g38739, augustus_masked-scaffold18406-abinit-gene-0.1, g7976,
snap_masked-scaffold00284-abinit-gene-0.28, g25577, g17393, augustus_masked-scaffold39595-abinit-gene-0.0, snap_masked-scaffold00333-abinit-gene-0.14, g26121, g77516, augustus_masked-scaffold12920-abinit-gene-0.0, g68144, g33527, g70901, maker-scaffold00470-augustus-gene-0.53, snap_masked-scaffold31522-abinit-gene-0.6, maker-scaffold06655-augustus-gene-0.12, g60273, g13879, maker-scaffold00560-augustus-gene-1.3, g30523, maker-scaffold04419-snap-gene-0.24, g55973, maker-scaffold01637-snap-gene-0.37, g16577, g7644, g72612, g1324,
g5958, g70271, maker-scaffold07864-augustus-gene-0.21, maker-scaffold13080-snap-gene-0.8, g18124, g53370, g37739, g14068, g57009, g37240, augustus_masked-scaffold01073-abinit-gene-0.12, g49651, g64973, g64083, g53305, g54136, g37007, maker-scaffold21909-augustus-gene-0.2, g5127, g50589, g61222, g8014, g37346, g35619, maker-scaffold00138-snap-gene-0.45,
maker-scaffold02452-augustus-gene-0.14, g66041, g1956, g22899, g76254, augustus_masked-scaffold35946-abinit-gene-0.0, g69156, maker-scaffold11127-augustus-gene-0.5, maker-scaffold01895-snap-gene-0.20, g17773, g47140, maker-scaffold07741-augustus-gene-0.14, g44561, g53915, g8263, g11786, maker-scaffold09231-snap-gene-0.16, maker-scaffold07318-augustus-gene-0.5, g39816, g66604, g43763, g10751, g19078, maker-scaffold05450-augustus-gene-0.11, snap_masked-scaffold19293-abinit-gene-0.1,
maker-scaffold03564-augustus-gene-0.15, augustus_masked-scaffold26388-abinit-gene-0.0, g57098, g4246, maker-scaffold28929-snap-gene-0.3, maker-scaffold03076-augustus-gene-0.23, g17383, g49347, g61198, g68321, g58902, g8833, g20100, g65719, g13335, maker-scaffold22344-augustus-gene-0.2, g6683, g73751, g18701, g77645, maker-scaffold04568-augustus-gene-0.12, augustus_masked-scaffold01893-abinit-gene-0.11, g40626, augustus_masked-scaffold22320-abinit-gene-0.1, maker-scaffold06395-snap-gene-0.12,
maker-scaffold05662-snap-gene-0.18, maker-scaffold01085-snap-gene-0.50, g52231, g12809, g13600, snap_masked-scaffold03660-abinit-gene-0.11, snap_masked-scaffold01473-abinit-gene-0.19, g15489, g34303, g74756, augustus_masked-scaffold01710-abinit-gene-0.4, g11212, g15634, g3220, g6520, maker-scaffold05092-snap-gene-0.21, g962, g7478, g23707, g22100, augustus_masked-scaffold06991-abinit-gene-0.4, maker-scaffold04059-snap-gene-0.17, g30186, g4655, g34100,
snap_masked-scaffold36789-abinit-gene-0.1, g62440, g42579, g76933, g67014, g18650, g65567, maker-scaffold07044-snap-gene-0.11, g48161, g76059, maker-scaffold20801-snap-gene-0.1, augustus_masked-scaffold09572-abinit-gene-0.0, g56945, g43606, g61946, maker-scaffold02203-augustus-gene-0.24, g54651, g48213, snap_masked-scaffold00082-abinit-gene-1.28, g9108, g59707, g6708, g73959, g38019, g24450,
g20732, g79255, maker-scaffold20337-augustus-gene-0.1, g11127, maker-scaffold08277-augustus-gene-0.8, snap_masked-scaffold04270-abinit-gene-0.14, g19285, snap_masked-scaffold29800-abinit-gene-0.1, g27961, g26140, g6197, g35515, maker-scaffold00050-snap-gene-1.60, g74199, g68064, g12260, g69818, g11280, g29841, g51720, maker-scaffold01590-snap-gene-0.46, g46137, maker-scaffold03139-augustus-gene-0.13, maker-scaffold00828-snap-gene-0.36, g74971,
g57153, g36574, maker-scaffold01288-snap-gene-0.33, g2440, g72744, g59132, g61675, g35232, maker-scaffold32008-snap-gene-0.2, maker-scaffold00022-augustus-gene-1.33, g45267, maker-scaffold02230-augustus-gene-0.20, g23666, maker-scaffold04021-augustus-gene-0.19, g22531, g66878, g49750, g7571, maker-scaffold06594-augustus-gene-0.17, g20141, g42826, g52330, g27848, g23330, g36750,
g58505, g8094, g12477, g50780, augustus_masked-scaffold00312-abinit-gene-0.8, g56768, g28185, augustus_masked-scaffold00866-abinit-gene-0.1, augustus_masked-scaffold02357-abinit-gene-0.3, g55023, g56712, g25131, maker-scaffold02380-augustus-gene-0.30, g23363, g78566, g69008, g49076, maker-scaffold05749-snap-gene-0.12, g46648, maker-scaffold02338-augustus-gene-0.25, g42439, g41713, g24328, g27932, g46617,
g49925, snap_masked-scaffold01338-abinit-gene-0.23, augustus_masked-scaffold21705-abinit-gene-0.0, maker-scaffold05057-augustus-gene-0.12, g63655, g2438, snap_masked-scaffold20403-abinit-gene-0.2, g60696, g31058, maker-scaffold03037-augustus-gene-0.30, g45905, g27112, maker-scaffold04079-snap-gene-0.21, maker-scaffold05091-snap-gene-0.18, g19406, g56826, g39628, g69754, g19004, g49753, g60609, g57499, g18368, g63999, g8320,
g43029, snap_masked-scaffold14888-abinit-gene-0.3, g58959, g11970, g3028, g43038, g16052, maker-scaffold08156-augustus-gene-0.10, g68359, g30213, g77875, maker-scaffold29620-snap-gene-0.2, g58342, g35458, augustus_masked-scaffold04011-abinit-gene-0.1, augustus_masked-scaffold06606-abinit-gene-0.4, g23189, g31367, maker-scaffold00602-augustus-gene-0.55, g5307, augustus_masked-scaffold03268-abinit-gene-0.3, g60740, maker-scaffold04875-augustus-gene-0.15, maker-scaffold02339-augustus-gene-0.21, g68282,
g39466, g21085, maker-scaffold04422-snap-gene-0.36, maker-scaffold04782-augustus-gene-0.18, g59920, g11890, maker-scaffold01301-augustus-gene-0.25, g15734, g9559, g62101, snap_masked-scaffold18381-abinit-gene-0.4, g45625, g35785, g28402, g20948, g9690, g77901, maker-scaffold02060-augustus-gene-0.35, maker-scaffold00064-snap-gene-0.37, maker-scaffold11791-augustus-gene-0.2, g4304, g53859, augustus_masked-scaffold25091-abinit-gene-0.0, g72188, g446,
g6915, g50059, g38076, maker-scaffold10296-augustus-gene-0.6, g73146, g11720, g49312, g25516, g10075, g6408, g25661, g25712, g55416, g11685, g45307, g15837, augustus_masked-scaffold17750-abinit-gene-0.0, maker-scaffold03500-augustus-gene-0.23, g79703, maker-scaffold01405-snap-gene-0.33, maker-scaffold02535-snap-gene-0.28, g22838, g69640, g63079, augustus_masked-scaffold01073-abinit-gene-0.11,
g56223, maker-scaffold00323-snap-gene-0.52, maker-scaffold03844-snap-gene-0.40, g60723, g12331, g73235, g41953, augustus_masked-scaffold07068-abinit-gene-0.1, g45357, g67400, g65613, g22332, g29340, g37247, augustus_masked-scaffold16734-abinit-gene-0.0, g68927, maker-scaffold05209-augustus-gene-0.13, g51146, augustus_masked-scaffold14876-abinit-gene-0.0, g70192, g20907, maker-scaffold00828-snap-gene-0.33, g26513, g58809, g68647,
g19345, maker-scaffold09364-augustus-gene-0.6, maker-scaffold06127-augustus-gene-0.14, g42064, g2137, g59109, snap_masked-scaffold05658-abinit-gene-0.4, g58934, g67167, augustus_masked-scaffold09393-abinit-gene-0.2, g74164, maker-scaffold22270-augustus-gene-0.2, maker-scaffold17735-snap-gene-0.7, g32610, augustus_masked-scaffold09074-abinit-gene-0.1, g47305, g49010, maker-scaffold03756-snap-gene-0.26, g31458, maker-scaffold08352-snap-gene-0.7, g15285, g47833, g9855, g16947, g32123,
g34929, snap_masked-scaffold02843-abinit-gene-0.22, augustus_masked-scaffold02306-abinit-gene-0.10, g35496, augustus_masked-scaffold06720-abinit-gene-0.2, g37690, augustus_masked-scaffold03516-abinit-gene-0.6, maker-scaffold10404-augustus-gene-0.3, g37954, g63064, g25031, g54692, g79228, augustus_masked-scaffold20861-abinit-gene-0.0, g51622, maker-scaffold17681-augustus-gene-0.2, g20746, maker-scaffold06810-snap-gene-0.20, g24363, g18965, g53491, maker-scaffold00063-snap-gene-1.52, g68121, g67845, g65686,
g59064, g62138, g26232, g2951, snap_masked-scaffold12685-abinit-gene-0.2, g2772, g47103, g67517, maker-scaffold02940-augustus-gene-0.16, g121, maker-scaffold00076-snap-gene-0.54, g11104, augustus_masked-scaffold13607-abinit-gene-0.0, g5349, g39541, g37731, maker-scaffold01645-snap-gene-0.37, maker-scaffold00164-snap-gene-1.58, g55218, maker-scaffold03957-snap-gene-0.30, g29862, g44005, g48538, maker-scaffold08734-augustus-gene-0.10, g65283,
g31962, g42322, g52296, g21148, g70778, maker-scaffold00305-snap-gene-0.42, g67101, g52288, g20135, g14051, g13131, g46758, g58654, g72180, g63576, g75779, g26293, g37536, g13839, maker-scaffold14287-snap-gene-0.7, g71816, g21274, g44355, g76633, g49968,
maker-scaffold17785-snap-gene-0.4, g57519, g77571, g54533, g70993, g20314, snap_masked-scaffold00985-abinit-gene-0.20, maker-scaffold04828-snap-gene-0.24, augustus_masked-scaffold00084-abinit-gene-1.17, g21985, maker-scaffold03257-augustus-gene-0.20, g26631, g38058, g47804, g11992, g57922, g45361, g32950, g3730, g39476, maker-scaffold03873-snap-gene-0.24, g15928, maker-scaffold07113-snap-gene-0.15, g69354, g15162,
g48201, g59779, g80080, g20441, g54118, g56872, g70721, g79717, g3299, g68206, augustus_masked-scaffold14957-abinit-gene-0.2, g38709, g15475, g34471, augustus_masked-scaffold30351-abinit-gene-0.0, g30335, g11635, g76877, g16388, g51407, augustus_masked-scaffold00894-abinit-gene-0.4, maker-scaffold00111-snap-gene-0.32, g34335, augustus_masked-scaffold15066-abinit-gene-0.0, g47034,
g55402, snap_masked-scaffold29456-abinit-gene-0.1, maker-scaffold08405-augustus-gene-0.11, g56910, g36880, g23800, g33619, g6044, g50981, g33541, g21025, maker-scaffold06869-snap-gene-0.19, g68653, augustus_masked-scaffold02587-abinit-gene-0.1, g8244, maker-scaffold13924-snap-gene-0.8, g19262, g52385, maker-scaffold12058-snap-gene-0.9, g70344, g35347, maker-scaffold17909-snap-gene-0.5, g18936, augustus_masked-scaffold19369-abinit-gene-0.1, g18599,
maker-scaffold02385-augustus-gene-0.18, g57794, augustus_masked-scaffold13590-abinit-gene-0.1, g16500, maker-scaffold03879-augustus-gene-0.18, augustus_masked-scaffold35562-abinit-gene-0.1, g54383, g13827, maker-scaffold15127-snap-gene-0.8, maker-scaffold09837-augustus-gene-0.15, g77050, g11877, maker-scaffold30222-snap-gene-0.0, g46305, g36321, maker-scaffold08561-snap-gene-0.13, g20924, g16919, g50638, maker-scaffold09919-augustus-gene-0.9, g79976, g14984, g18727, g15452, g68961,
maker-scaffold04500-snap-gene-0.20, g63421, g49513, g17745, g10030, g80200, g30958, g1682, maker-scaffold05498-augustus-gene-0.12, augustus_masked-scaffold16667-abinit-gene-0.0, g58653, g79158, maker-scaffold15196-augustus-gene-0.9, snap_masked-scaffold08079-abinit-gene-0.10, maker-scaffold00002-augustus-gene-0.40, g56438, maker-scaffold17786-snap-gene-0.7, g56232, g43624, g44225, g43414, g74516, g58632, g68257, g25209,
g35686, g9223, g25885, g64920, snap_masked-scaffold12255-abinit-gene-0.3, g15096, maker-scaffold02980-augustus-gene-0.9, g42756, g69934, g69583, g15649, maker-scaffold03259-augustus-gene-0.38, maker-scaffold02568-snap-gene-0.40, g67898, augustus_masked-scaffold12956-abinit-gene-0.2, maker-scaffold08111-snap-gene-0.10, g2589, maker-scaffold00824-augustus-gene-0.20, g62886, g25095, g20782, g14267, g50374, g2588, g49771,
g53329, g39378, g76848, g50917, g55461, g27606, g10354, g66568, g58123, augustus_masked-scaffold08414-abinit-gene-0.1, g70657, g21116, g42180, g65001, g7882, g61709, augustus_masked-scaffold05711-abinit-gene-0.5, g23590, g7447, g68686, snap_masked-scaffold04439-abinit-gene-0.5, g74386, g68813, g42876, g78671,
g9493, maker-scaffold10248-snap-gene-0.5, g670, g74238, g79483, g75514, g4431, g33723, g41905, g46973, maker-scaffold02180-augustus-gene-0.15, g57064, g56022, g5511, maker-scaffold12846-snap-gene-0.6, maker-scaffold00043-snap-gene-0.54, g13114, augustus_masked-scaffold02734-abinit-gene-0.0, g45735, g11960, g78040, g56775, g68270, maker-scaffold01963-snap-gene-0.31, g12395,
g6832, augustus_masked-scaffold01223-abinit-gene-0.6, augustus_masked-scaffold07396-abinit-gene-0.0, g20653, g17986, g33722, g60745, augustus_masked-scaffold18080-abinit-gene-0.1, g19014, g69142, g68626, g54958, maker-scaffold00707-snap-gene-0.42, g71173, g65153, g59344, g20603, augustus_masked-scaffold09815-abinit-gene-0.2, g20123, g33111, maker-scaffold01496-augustus-gene-0.31, maker-scaffold02046-snap-gene-0.31, maker-scaffold09647-augustus-gene-0.13, g13175, g67460,
maker-scaffold14628-snap-gene-0.14, g59815, g14155, g36086, g72593, g6889, g37084, g17599, augustus_masked-scaffold00563-abinit-gene-1.4, g10130, g58787, g73455, g39257, g9423, g74413, g20763, g15047, g64900, g77921, maker-scaffold13887-snap-gene-0.3, augustus_masked-scaffold07875-abinit-gene-0.1, g23853, augustus_masked-scaffold18378-abinit-gene-0.1, g20823, snap_masked-scaffold15928-abinit-gene-0.4,
g8216, g68646, g33069, maker-scaffold03719-snap-gene-0.19, g70136, g684, g53393, snap_masked-scaffold16837-abinit-gene-0.2, g67712, g11591, g35960, g29956, g19609, g11559, g43992, g69833, maker-scaffold14256-snap-gene-0.4, g42775, augustus_masked-scaffold10431-abinit-gene-0.3, g4560, g14115, g75085, g16461, snap_masked-scaffold20938-abinit-gene-0.5, maker-scaffold17397-snap-gene-0.7,
g71796, augustus_masked-scaffold18289-abinit-gene-0.0, g56763, g37519, g5463, g10976, snap_masked-scaffold00671-abinit-gene-0.31, maker-scaffold00469-snap-gene-0.38, g22541, g33434, g20253, g77417, g425, g4475, g22890, g11342, augustus_masked-scaffold07335-abinit-gene-0.0, g69521, augustus_masked-scaffold14081-abinit-gene-0.3, g63991, maker-scaffold04991-snap-gene-0.12, g69234, g49685, g72463, g67912

Regulon: augustus_masked-scaffold07019-abinit-gene-0.0 targets
